AGORA2 Eggerthella lenta 1160AFAA: Propanoate metabolism
Organism: Eggerthella lenta 1160AFAA
9 reactions and 26 genes.

reaction | equation | compartment | EC | gene rule | PMID
2HBO: 2-Hydroxybutyrate:NAD+ Oxidoreductase | 2-Hydroxybutyrate + NAD+ <=> 2-Oxobutanoate + H+ + NADH | cytosol | 1.1.1.27 | Eggerthella_lenta_1160AFAABroad.CDS.3115_CDS or Eggerthella_lenta_1160AFAABroad.CDS.3115 | -
AACOAT: Acetoacetyl Coenzyme A:Acetate Coa-Transferase | Acetoacetate + ATP + CoA => Acetoacetyl-CoA + AMP + Diphosphate | cytosol | 6.2.1.16 | (Eggerthella_lenta_1160AFAABroad.CDS.999_CDS or Eggerthella_lenta_1160AFAABroad.CDS.999 or Eggerthella_lenta_1160AFAABroad.CDS.1346 or Eggerthella_lenta_1160AFAABroad.CDS.1346_CDS or Eggerthella_lenta_1160AFAABroad.CDS.741_CDS or Eggerthella_lenta_1160AFAABroad.CDS.1301_CDS or Eggerthella_lenta_1160AFAABroad.CDS.1301 or Eggerthella_lenta_1160AFAABroad.CDS.741) and unknown gene | -
MME: methylmalonyl-CoA epimerase | (R)-methylmalonyl-CoA(5-) <=> (S)-methylmalonyl-CoA(5-) | cytosol | 5.1.99.1 | Eggerthella_lenta_1160AFAABroad.CDS.190 or Eggerthella_lenta_1160AFAABroad.CDS.190_CDS | -
PYRCT: S 2 Methyl 3 oxopropanoyl CoA pyruvate carboxyltransferase | (S)-methylmalonyl-CoA(5-) + Pyruvate <=> Oxaloacetate + Propanoyl-CoA | cytosol | - | Eggerthella_lenta_1160AFAABroad.CDS.1477_CDS or Eggerthella_lenta_1160AFAABroad.CDS.3553_CDS or Eggerthella_lenta_1160AFAABroad.CDS.1477 or Eggerthella_lenta_1160AFAABroad.CDS.3553 | -
MALCOAPYRCT: Malonyl CoA pyruvate carboxytransferase | Malonyl-CoA + Pyruvate <=> Acetyl-CoA + Oxaloacetate | cytosol | - | Eggerthella_lenta_1160AFAABroad.CDS.3553 or Eggerthella_lenta_1160AFAABroad.CDS.1477 or Eggerthella_lenta_1160AFAABroad.CDS.3553_CDS or Eggerthella_lenta_1160AFAABroad.CDS.1477_CDS | -
PTA2: Phosphate acetyltransferase | phosphate + Propanoyl-CoA => CoA + Propanoyl phosphate | cytosol | 2.3.1.8 | Eggerthella_lenta_1160AFAABroad.CDS.1418_CDS or Eggerthella_lenta_1160AFAABroad.CDS.1418 | -
PPAKr: Propionate kinase | ADP + Propanoyl phosphate <=> ATP + Propionate | cytosol | 2.7.2.1 | Eggerthella_lenta_1160AFAABroad.CDS.1417 or Eggerthella_lenta_1160AFAABroad.CDS.1417_CDS | -
ACCOAL: Acetate Coenzyme A Ligase (ADP-Forming) | ATP + CoA + Propionate => ADP + phosphate + Propanoyl-CoA | cytosol | 6.2.1.13 | (Eggerthella_lenta_1160AFAABroad.CDS.1438_CDS or Eggerthella_lenta_1160AFAABroad.CDS.1438 or Eggerthella_lenta_1160AFAABroad.CDS.2533 or Eggerthella_lenta_1160AFAABroad.CDS.2533_CDS) and unknown gene | -
MMSAD5: 3-Oxopropanoate:NADP+ oxidoreductase (decarboxylating, CoA-acetylating) | CoA + 3-oxopropanoate + NADP+ <=> H+ + Malonyl-CoA + NADPH | cytosol | - | Eggerthella_lenta_1160AFAABroad.CDS.2102 or Eggerthella_lenta_1160AFAABroad.CDS.2102_CDS | -

Genes: Eggerthella_lenta_1160AFAABroad.CDS.3115_CDS, Eggerthella_lenta_1160AFAABroad.CDS.3115, Eggerthella_lenta_1160AFAABroad.CDS.999_CDS, Eggerthella_lenta_1160AFAABroad.CDS.999, Eggerthella_lenta_1160AFAABroad.CDS.1346, Eggerthella_lenta_1160AFAABroad.CDS.1346_CDS, Eggerthella_lenta_1160AFAABroad.CDS.741_CDS, Eggerthella_lenta_1160AFAABroad.CDS.1301_CDS, Eggerthella_lenta_1160AFAABroad.CDS.1301, Eggerthella_lenta_1160AFAABroad.CDS.741, Eggerthella_lenta_1160AFAABroad.CDS.1438_CDS, Eggerthella_lenta_1160AFAABroad.CDS.1438, Eggerthella_lenta_1160AFAABroad.CDS.2533, Eggerthella_lenta_1160AFAABroad.CDS.2533_CDS, Eggerthella_lenta_1160AFAABroad.CDS.3553, Eggerthella_lenta_1160AFAABroad.CDS.1477, Eggerthella_lenta_1160AFAABroad.CDS.3553_CDS, Eggerthella_lenta_1160AFAABroad.CDS.1477_CDS, Eggerthella_lenta_1160AFAABroad.CDS.190, Eggerthella_lenta_1160AFAABroad.CDS.190_CDS, Eggerthella_lenta_1160AFAABroad.CDS.2102, Eggerthella_lenta_1160AFAABroad.CDS.2102_CDS, Eggerthella_lenta_1160AFAABroad.CDS.1417, Eggerthella_lenta_1160AFAABroad.CDS.1417_CDS, Eggerthella_lenta_1160AFAABroad.CDS.1418_CDS, Eggerthella_lenta_1160AFAABroad.CDS.1418